# Pyruvate metabolism - Paracoccus sediminicola
KEGG pathway pdim00620
Organism: Paracoccus sediminicola (Prokaryotes > Bacteria > Alphaproteobacteria > Paracoccus)
Projected from a reference pathway through KEGG orthologs, so not all of it need apply to this organism.
Only part of this genome's gene assignments is listed here.
Class: Metabolism > Carbohydrate metabolism

## Reactions
* Pyruvate + Thiamin diphosphate => 2-(alpha-Hydroxyethyl)thiamine diphosphate. Pyruvate + Thiamin diphosphate <=> 2-(alpha-Hydroxyethyl)thiamine diphosphate + CO2 (R00014, EC 1.2.4.1). Catalysed by pyruvate dehydrogenase E1 component subunit alpha: pdhA (PAF18_03100).
* 2-(alpha-Hydroxyethyl)thiamine diphosphate + Enzyme N6-(lipoyl)lysine <=> [Dihydrolipoyllysine-residue acetyltransferase] S-acetyldihydrolipoyllysine + Thiamin diphosphate (R03270, EC 1.2.4.1). Catalysed by pyruvate dehydrogenase E1 component subunit alpha: pdhA.
* [Dihydrolipoyllysine-residue acetyltransferase] S-acetyldihydrolipoyllysine <=> Acetyl-CoA + Enzyme N6-(dihydrolipoyl)lysine. Acetyl-CoA + Enzyme N6-(dihydrolipoyl)lysine <=> CoA + [Dihydrolipoyllysine-residue acetyltransferase] S-acetyldihydrolipoyllysine (R02569, EC 2.3.1.12). Catalysed by pyruvate dehydrogenase E2 component (dihydrolipoyllysine-residue acetyltransferase): PAF18_03090.
* Enzyme N6-(dihydrolipoyl)lysine <=> Enzyme N6-(lipoyl)lysine. Enzyme N6-(dihydrolipoyl)lysine + NAD+ <=> Enzyme N6-(lipoyl)lysine + NADH + H+ (R07618, EC 1.8.1.4). Catalysed by dihydrolipoyl dehydrogenase: lpdA (PAF18_01400), lpdA (PAF18_07765).
* Acetyl-CoA <=> Acetyl phosphate. Acetyl-CoA + Orthophosphate <=> CoA + Acetyl phosphate (R00230, EC 2.3.1.8). Catalysed by phosphate acetyltransferase: pta (PAF18_17245).
* Oxaloacetate <=> (S)-Malate. (S)-Malate + NAD+ <=> Oxaloacetate + NADH + H+ (R00342, EC 1.1.1.37). Catalysed by malate dehydrogenase: mdh (PAF18_07580).
* Phosphoenolpyruvate => Pyruvate. ATP + Pyruvate <=> ADP + Phosphoenolpyruvate (R00200, EC 2.7.1.40). Catalysed by pyruvate kinase: pyk (PAF18_01285).
* Acetate <=> Acetyl adenylate. ATP + Acetate <=> Diphosphate + Acetyl adenylate (R00316, EC 6.2.1.1). Catalysed by acetyl-CoA synthetase: acs (PAF18_06810).
* Acetyl adenylate <=> Acetyl-CoA. Acetyl adenylate + CoA <=> AMP + Acetyl-CoA (R00236, EC 6.2.1.1). Catalysed by acetyl-CoA synthetase: acs.
* Acetyl-CoA => Acetoacetyl-CoA. 2 Acetyl-CoA <=> CoA + Acetoacetyl-CoA (R00238, EC 2.3.1.9). Catalysed by acetyl-CoA C-acetyltransferase: PAF18_10745, PAF18_14750.
* Acetyl-CoA => (S)-Malate. (S)-Malate + CoA <=> Acetyl-CoA + H2O + Glyoxylate (R00472, EC 2.3.3.9). Catalysed by malate synthase: PAF18_14565.
* Acetyl-CoA => Malonyl-CoA. ATP + Acetyl-CoA + HCO3- <=> ADP + Orthophosphate + Malonyl-CoA (R00742, EC 6.4.1.2). Catalysed by acetyl-CoA carboxylase, biotin carboxylase subunit: accC (PAF18_10480); acetyl-CoA carboxylase carboxyl transferase subunit alpha: PAF18_00605; acetyl-CoA carboxylase carboxyl transferase subunit beta: accD (PAF18_01345); acetyl-CoA carboxylase biotin carboxyl carrier protein: accB (PAF18_10475).
* (R)-Lactate => Pyruvate. (R)-Lactate + 2 Ferricytochrome c <=> Pyruvate + 2 Ferrocytochrome c + 2 H+ (R00197, EC 1.1.2.4). Catalysed by D-lactate dehydrogenase (cytochrome): PAF18_10390.
* Phosphoenolpyruvate => Pyruvate. Nucleoside triphosphate + Pyruvate <=> NDP + Phosphoenolpyruvate (R02320, EC 2.7.1.40). Catalysed by pyruvate kinase: pyk.
* (S)-Malate <=> Fumarate. (S)-Malate <=> Fumarate + H2O (R01082, EC 4.2.1.2). Catalysed by fumarate hydratase, class II: fumC (PAF18_08740).
* Acetaldehyde <=> Acetate. Acetaldehyde + NAD+ + H2O <=> Acetate + NADH + H+ (R00710, EC 1.2.1.3). Catalysed by aldehyde dehydrogenase (NAD+): PAF18_11075.
* Acetaldehyde <=> Acetate. Acetaldehyde + NADP+ + H2O <=> Acetate + NADPH + H+ (R00711, EC 1.2.1.-). Catalysed by aldehyde dehydrogenase: PAF18_11305.
* (R)-S-Lactoylglutathione => (R)-Lactate. (R)-S-Lactoylglutathione + H2O <=> Glutathione + (R)-Lactate (R01736, EC 3.1.2.6). Catalysed by hydroxyacylglutathione hydrolase: gloB (PAF18_04530).
